L-arginine biosynthesis in Geodermatophilus amargosae

Class: Amino-acid biosynthesis. Proteins placed by automatic annotation (unreviewed entries).

Sub-pathway: N(2)-acetyl-L-ornithine from L-glutamate
Step 1 of 4: amino-acid N-acetyltransferase (EC 2.3.1.1); glutamate N-acetyltransferase (EC 2.3.1.35). Genes: argJ (SAMN05660657_02549, A0A1I7A995)
  L-glutamate + acetyl-CoA = N-acetyl-L-glutamate + CoA + H(+) [RHEA:24292]
  N(2)-acetyl-L-ornithine + L-glutamate = N-acetyl-L-glutamate + L-ornithine [RHEA:15349]
Step 2 of 4: acetylglutamate kinase (EC 2.7.2.8). Genes: argB (SAMN05660657_02548, A0A1I7A945)
  N-acetyl-L-glutamate + ATP = N-acetyl-L-glutamyl 5-phosphate + ADP [RHEA:14629]
Step 3 of 4: N-acetyl-gamma-glutamyl-phosphate reductase (EC 1.2.1.38). Genes: argC (SAMN05660657_02550, A0A1I7A9A3)
  N-acetyl-L-glutamate 5-semialdehyde + phosphate + NADP(+) = N-acetyl-L-glutamyl 5-phosphate + NADPH + H(+) [RHEA:21588]
Step 4 of 4: acetylornithine transaminase (EC 2.6.1.11). Genes: argD (SAMN05660657_02547, A0A1I7A996)
  N(2)-acetyl-L-ornithine + 2-oxoglutarate = N-acetyl-L-glutamate 5-semialdehyde + L-glutamate [RHEA:18049]

Sub-pathway: carbamoyl phosphate from bicarbonate
Step 1 of 1: carbamoyl-phosphate synthase (glutamine-hydrolyzing) (EC 6.3.5.5). Genes: carA (SAMN05660657_02639, A0A1I7ABU3)
  hydrogencarbonate + L-glutamine + 2 ATP + H2O = carbamoyl phosphate + L-glutamate + 2 ADP + phosphate + 2 H(+) [RHEA:18633]
  L-glutamine + H2O = L-glutamate + NH4(+) [RHEA:15889]
Step 1 of 1: carbamoyl-phosphate synthase (glutamine-hydrolyzing) (EC 6.3.5.5); carbamoyl-phosphate synthase (ammonia) (EC 6.3.4.16). Genes: carB (SAMN05660657_02638, A0A1I7ABR4)
  hydrogencarbonate + L-glutamine + 2 ATP + H2O = carbamoyl phosphate + L-glutamate + 2 ADP + phosphate + 2 H(+) [RHEA:18633]
  hydrogencarbonate + NH4(+) + 2 ATP = carbamoyl phosphate + 2 ADP + phosphate + 2 H(+) [RHEA:18029]

Sub-pathway: L-arginine from L-ornithine and carbamoyl phosphate
Step 2 of 3: argininosuccinate synthase (EC 6.3.4.5). Genes: argG (SAMN05660657_01306, A0A1I6YP35)
  L-citrulline + L-aspartate + ATP = 2-(N(omega)-L-arginino)succinate + AMP + diphosphate + H(+) [RHEA:10932]
Step 3 of 3: argininosuccinate lyase (EC 4.3.2.1). Genes: argH (SAMN05660657_02544, A0A1I7A906)
  2-(N(omega)-L-arginino)succinate = fumarate + L-arginine [RHEA:24020]

Not placed at a step:
Other members. Genes: argR (SAMN05660657_02545, A0A1I7A9B9)
